Organism: Psychrobacter luti. Proteins placed by automatic annotation (unreviewed entries).

Sub-pathway: 5-phospho-alpha-D-ribose 1-diphosphate from D-ribose 5-phosphate (route I)
Step 1 of 1: ribose-phosphate diphosphokinase (EC 2.7.6.1). Genes: prs (FHS24_001148, A0A839TB76)
  D-ribose 5-phosphate + ATP = 5-phospho-alpha-D-ribose 1-diphosphate + AMP + H(+) [RHEA:15609]

Pathway: 5-phospho-alpha-D-ribose 1-diphosphate biosynthesis (metabolic intermediate biosynthesis) in Psychrobacter luti.
